Anaplerotic Reactions in Oleibacter marinus DSM 24913
Subsystem of EMBL GEMs Oleibacter marinus DSM 24913, a genome-scale metabolic model of Oleibacter marinus DSM 24913. It holds 7 reactions and 7 genes.
The model file names no subsystems; reactions are grouped by the subsystem or pathway that their identifiers have in BiGG, VMH, KEGG or MetaCyc, so a group may be only a fragment of its pathway.

- Isocitrate → Glyoxylate + Succinate in the cytosol. Isocitrate lyase (EC 4.1.3.1), encoded by WP_076518038.1.
- Acetyl-CoA + Glyoxylate + H2O → CoA + H+ + L-Malate in the cytosol. Malate synthase (EC 2.3.3.9), encoded by WP_076517959.1.
- L-Malate + NAD+ → CO2 + NADH + Pyruvate in the cytosol. Malic enzyme (NAD) (EC 1.1.1.39), encoded by WP_076514266.1.
- H2O + Diphosphate → H+ + 2 Phosphate in the cytosol. Inorganic diphosphatase (EC 3.6.1.1), encoded by WP_068435573.1 or WP_076516481.1.
- H2O + Inorganic triphosphate → H+ + Phosphate + Diphosphate in the cytosol. Inorganic triphosphatase (EC 3.6.1.25), encoded by WP_076516481.1.
- CO2 + H2O + Phosphoenolpyruvate → H+ + Oxaloacetate + Phosphate in the cytosol. Phosphoenolpyruvate carboxylase (EC 4.1.1.31), encoded by WP_076513838.1.
- ATP + Oxaloacetate → ADP + CO2 + Phosphoenolpyruvate in the cytosol. Phosphoenolpyruvate carboxykinase (EC 4.1.1.49), encoded by WP_076514545.1.

Genes: WP_076518038.1, WP_076517959.1, WP_076514266.1, WP_068435573.1, WP_076516481.1, WP_076513838.1, WP_076514545.1